Glycolysis in Acinetobacter gyllenbergii NIPH 230
Subsystem of EMBL GEMs Acinetobacter gyllenbergii NIPH 230, a genome-scale metabolic model of Acinetobacter gyllenbergii NIPH 230. It holds 3 reactions and 1 gene.
The model file names no subsystems; reactions are grouped by the subsystem or pathway that their identifiers have in BiGG, VMH, KEGG or MetaCyc, so a group may be only a fragment of its pathway.

- ATP + 2 H+ + 2-Dehydro-D-gluconate -> ADP + 6-Phospho-2-dehydro-D-gluconate in the cytosol. Dehydrogluconokinase (EC 2.7.1.13), no gene assigned.
- Nicotinamide adenine dinucleotide phosphate - reduced + 6-Phospho-2-dehydro-D-gluconate <-> 6-Phospho-D-gluconate + 2 H+ + Nicotinamide adenine dinucleotide phosphate in the cytosol. Phosphogluconate 2 dehydrogenase (EC 1.1.1.43), encoded by WP_016540600.1.
- Flavin adenine dinucleotide oxidized [cytosol] + D-Gluconate [periplasm] <-> Flavin adenine dinucleotide reduced [cytosol] + 2-Dehydro-D-gluconate [periplasm]. GADktpp (EC 1.1.99.3), no gene assigned.